Lipopolysaccharide Biosynthesis / Recycling in Granulicella pectinivorans DSM 21001
Subsystem of EMBL GEMs Granulicella pectinivorans DSM 21001, a genome-scale metabolic model of Granulicella pectinivorans DSM 21001. It holds 50 reactions and 24 genes.
The model file names no subsystems; reactions are grouped by the subsystem or pathway that their identifiers have in BiGG, VMH, KEGG or MetaCyc, so a group may be only a fragment of its pathway.

1. 3-deoxy -D-manno-octulosonic -acid 8-phosphate synthase (KDOPS), EC 2.5.1.55
   D-Arabinose 5-phosphate + H2O + Phosphoenolpyruvate → 3-Deoxy-D-manno-octulosonate 8-phosphate + Phosphate  (cytosol)
   Genes: WP_089839506.1

2. 3-deoxy-manno-octulosonate-8-phosphatase (KDOPP), EC 3.1.3.45
   H2O + 3-Deoxy-D-manno-octulosonate 8-phosphate → 3-Deoxy-D-manno-2-octulosonate + Phosphate  (cytosol)
   Genes: WP_089843018.1

3. 3-deoxy-manno-octulosonate cytidylyltransferase (KDOCT2), EC 2.7.7.38
   CTP + 3-Deoxy-D-manno-2-octulosonate → CMP-3-deoxy-D-manno-octulosonate + Diphosphate  (cytosol)
   Genes: WP_089838174.1

4. 3-deoxy-D-manno-octulosonic acid transferase (MOAT), EC 2.4.99.12
   CMP-3-deoxy-D-manno-octulosonate + 2,3,2'3'-Tetrakis(beta-hydroxymyristoyl)-D-glucosaminyl-1,6-beta-D-glucosamine 1,4'-bisphosphate → CMP + H+ + KDO-lipid IV(A)  (cytosol)
   Genes: WP_089843942.1

5. 3-deoxy-D-manno-octulosonic acid transferase (MOAT2), EC 2.4.99.13
   CMP-3-deoxy-D-manno-octulosonate + KDO-lipid IV(A) → CMP + H+ + KDO(2)-lipid IV(A)  (cytosol)
   Genes: WP_089843942.1

6. Endotoxin Synthesis (lauroyl transferase) (EDTXS1), EC 2.3.1.241
   Dodecanoyl-ACP (n-C12:0ACP) + KDO(2)-lipid IV(A) → Acyl carrier protein + KDO(2)-lipid IV(A) with laurate  (cytosol)
   Genes: WP_089838938.1

7. UDP-N-acetylglucosamine acyltransferase (UAGAAT), EC 2.3.1.129
   (R)-3-Hydroxytetradecanoyl-[acyl-carrier protein] + UDP-N-acetyl-D-glucosamine ⇌ Acyl carrier protein + UDP-3-O-(3-hydroxytetradecanoyl)-N-acetylglucosamine  (cytosol)
   Genes: WP_089835544.1 or (WP_014263586.1 and WP_089835544.1)

8. UDP-2-N-acetylglucose-2,3-diamine acyltransferase (UAGAATN)
   (R)-3-Hydroxytetradecanoyl-[acyl-carrier protein] + UDP-2-N-acetylglucose-2,3-diamine ⇌ Acyl carrier protein + H+ + UDP-3-N-(3-hydroxytetradecanoyl)-2-N-acetylglucosediamine  (cytosol)

9. UDP-3-N-2-N-acetylglucosediamine deacetylase (UHGADAN)
   H2O + UDP-3-N-(3-hydroxytetradecanoyl)-2-N-acetylglucosediamine → Acetate + UDP-3-N-(3-hydroxytetradecanoyl)-glucose-2,3-diamine  (cytosol)

10. UDP-3-N-(3-hydroxymyristoyl)glucosediamine 2-N-acyltransferase (U23GAATN)
   (R)-3-Hydroxytetradecanoyl-[acyl-carrier protein] + UDP-3-N-(3-hydroxytetradecanoyl)-glucose-2,3-diamine → Acyl carrier protein + H+ + UDP-2,3-bis(3-hydroxytetradecanoyl)glucosediamine  (cytosol)
   Genes: WP_089840226.1

11. Lipid A disaccaride synthase (glucosediaminyl) (LPADSSN)
   2,3-Bis(3-hydroxytetradecanoyl)-beta-D-glucosediamine 1-phosphate + UDP-2,3-bis(3-hydroxytetradecanoyl)glucosediamine → H+ + UDP + Lipid A Disaccharide (glucosediaminyl)  (cytosol)
   Genes: WP_089839640.1

12. Tetraacyldisaccharide 4'kinase (glucosediaminyl) (TDSKN)
   ATP + Lipid A Disaccharide (glucosediaminyl) → ADP + H+ + 2,3,2'3'-Tetrakis(beta-hydroxymyristoyl)-D-glucosaminyl-1,6-beta-D-glucosediaminyl 1,4'-bisphosphate  (cytosol)
   Genes: WP_089842964.1

13. 3-deoxy-D-manno-octulosonic acid transferase (glucosediaminyl) (MOATN)
   CMP-3-deoxy-D-manno-octulosonate + 2,3,2'3'-Tetrakis(beta-hydroxymyristoyl)-D-glucosaminyl-1,6-beta-D-glucosediaminyl 1,4'-bisphosphate → CMP + H+ + KDO-lipid IV(A) (glucosediaminyl)  (cytosol)
   Genes: WP_089843942.1

14. 3-deoxy-D-manno-octulosonic acid transferase (glucosediaminyl) (MOAT2N)
   CMP-3-deoxy-D-manno-octulosonate + KDO-lipid IV(A) (glucosediaminyl) → CMP + H+ + KDO(2)-lipid IV(A) (glucosediaminyl)  (cytosol)
   Genes: WP_089843942.1

15. Endotoxin Synthesis (lauroyl transferase) (glucosediaminyl) (EDTXS1N)
   Dodecanoyl-ACP (n-C12:0ACP) + KDO(2)-lipid IV(A) (glucosediaminyl) → Acyl carrier protein + KDO(2)-lipid IV(A) with laurate (glucosediaminyl)  (cytosol)
   Genes: WP_089838938.1

16. Endotoxin Synthesis (myristoyl transferase) (glucosediaminyl) (EDTXS2N)
   Myristoyl-ACP (n-C14:0ACP) + KDO(2)-lipid IV(A) with laurate (glucosediaminyl) → Acyl carrier protein + KDO(2)-lipid (A) (glucosediaminyl)  (cytosol)

17. Heptosyltransferase I (LPS core synthesis) (glucosediaminyl) (HEPT1N)
   ADP-L-glycero-D-manno-heptose + KDO(2)-lipid (A) (glucosediaminyl) → ADP + H+ + Heptosyl-kdo2-lipidA (glucosediaminyl)  (cytosol)
   Genes: WP_089843944.1

18. Heptosyltransferase II (LPS core synthesis) (glucosediaminyl) (HEPT2N)
   ADP-L-glycero-D-manno-heptose + Heptosyl-kdo2-lipidA (glucosediaminyl) → ADP + H+ + Heptosyl-heptosyl-kdo2-lipidA (glucosediaminyl)  (cytosol)
   Genes: WP_089839684.1

19. Glucosyltransferase (LPS core synthesis) (glucosediamine) (glucosyl-(1->4Hep1)-heptosyl-(1->3)-heptosyl-(1->5)-kdo2-lipidA) (GLCTR4N)
   UDPglucose + Heptosyl-heptosyl-kdo2-lipidA (glucosediaminyl) → H+ + UDP + Glucosyl-heptosyl-heptosyl-kdo2-lipidA (glucosediamine)  (cytosol)
   Genes: WP_089839405.1

20. Heptosyltransferase (LPS core synthesis) (glucosediamine) (heptosyl-(1->3Hep2)-glucosyl-(1->4Hep1)-heptosyl-(1->3)-heptosyl-(1->5)-kdo2-lipidA) (HEPT5N)
   ADP-L-glycero-D-manno-heptose + Glucosyl-heptosyl-heptosyl-kdo2-lipidA (glucosediamine) → ADP + H+ + Heptosyl-glucosyl-heptosyl-heptosyl-kdo2-lipidA (glucosediamine)  (cytosol)

21. Geobacter metallireucens modelified lipid A transport via ABC system (periplasm) (GM2LIPAabcpp)
   ATP [cytosol] + H2O [cytosol] + Heptosyl-glucosyl-heptosyl-heptosyl-kdo2-lipidA (glucosediamine) [cytosol] → ADP [cytosol] + H+ [cytosol] + Phosphate [cytosol] + Heptosyl-glucosyl-heptosyl-heptosyl-kdo2-lipidA (glucosediamine) [periplasm]
   Genes: WP_089841709.1

22. 4-amino-4-deoxy-L-arabinotransferase (LPS lipid A modification, periplasmic face of membrane)) (LA4NTGM2pp)
   Undecaprenyl phosphate-4-amino-4-deoxy-L-arabinose + Heptosyl-glucosyl-heptosyl-heptosyl-kdo2-lipidA (glucosediamine) → Undecaprenyl phosphate + 4-Amino-4-deoxy-L-arabinose modified core oligosaccharide lipid A (G. metallireducens, variant 2)  (periplasm)
   Genes: WP_089843493.1

23. G. metallireducens core lipid A transport via ABC system (periplasm to extracellular) (GM2LIPAabctex)
   ATP [cytosol] + H2O [cytosol] + 4-Amino-4-deoxy-L-arabinose modified core oligosaccharide lipid A (G. metallireducens, variant 2) [periplasm] → ADP [cytosol] + H+ [cytosol] + Phosphate [cytosol] + 4-Amino-4-deoxy-L-arabinose modified core oligosaccharide lipid A (G. metallireducens, variant 2) [extracellular space]

24. Undecaprenyl phosphate transport (cytoplasm to periplasm) (UDCPPtppi)
   Undecaprenyl phosphate [periplasm] → Undecaprenyl phosphate [cytosol]

25. UDP-N-2,N-3-di-(3-hydroxyacyl)glucosediamine pyrophosphatase (USHDN)
   H2O + UDP-2,3-bis(3-hydroxytetradecanoyl)glucosediamine → 2 H+ + UMP + 2,3-Bis(3-hydroxytetradecanoyl)-beta-D-glucosediamine 1-phosphate  (cytosol)

26. UDP-3-O-acetylglucosamine deacetylase (UHGADA), EC 3.5.1.108
   H2O + UDP-3-O-(3-hydroxytetradecanoyl)-N-acetylglucosamine → Acetate + UDP-3-O-(3-hydroxytetradecanoyl)-D-glucosamine  (cytosol)
   Genes: WP_089836538.1

27. UDP-3-O-(3-hydroxymyristoyl)glucosamine acyltransferase (U23GAAT), EC 2.3.1.191
   (R)-3-Hydroxytetradecanoyl-[acyl-carrier protein] + UDP-3-O-(3-hydroxytetradecanoyl)-D-glucosamine → Acyl carrier protein + H+ + UDP-2,3-bis(3-hydroxytetradecanoyl)glucosamine  (cytosol)
   Genes: WP_089840226.1

28. Lipid A disaccaride synthase (LPADSS), EC 2.4.1.182
   2,3-Bis(3-hydroxytetradecanoyl)-beta-D-glucosaminyl 1-phosphate + UDP-2,3-bis(3-hydroxytetradecanoyl)glucosamine → H+ + Lipid A Disaccharide + UDP  (cytosol)
   Genes: WP_089839640.1

29. Tetraacyldisaccharide 4'kinase (TDSK), EC 2.7.1.130
   ATP + Lipid A Disaccharide → ADP + H+ + 2,3,2'3'-Tetrakis(beta-hydroxymyristoyl)-D-glucosaminyl-1,6-beta-D-glucosamine 1,4'-bisphosphate  (cytosol)
   Genes: WP_089842964.1

30. UDP-sugar hydrolase (USHD), EC 3.6.1.54
   H2O + UDP-2,3-bis(3-hydroxytetradecanoyl)glucosamine → 2 H+ + 2,3-Bis(3-hydroxytetradecanoyl)-beta-D-glucosaminyl 1-phosphate + UMP  (cytosol)

31. Endotoxin Synthesis (myristoyl transferase) (EDTXS2), EC 2.3.1.243
   KDO(2)-lipid IV(A) with laurate + Myristoyl-ACP (n-C14:0ACP) → Acyl carrier protein + KDO(2)-lipid (A)  (cytosol)

32. Heptosyltransferase I (LPS core synthesis) (HEPT1), EC 2.4
   ADP-L-glycero-D-manno-heptose + KDO(2)-lipid (A) → ADP + H+ + Heptosyl-kdo2-lipidA  (cytosol)
   Genes: WP_089843944.1

33. Heptosyltransferase II (LPS core synthesis) (HEPT2), EC 2
   ADP-L-glycero-D-manno-heptose + Heptosyl-kdo2-lipidA → ADP + H+ + Heptosyl-heptosyl-kdo2-lipidA  (cytosol)
   Genes: WP_089839684.1

34. Glucosyltransferase (LPS core synthesis) (glucosyl-(1->4Hep1)-heptosyl-(1->3)-heptosyl-(1->5)-kdo2-lipidA) (GLCTR4)
   Heptosyl-heptosyl-kdo2-lipidA + UDPglucose → H+ + UDP + Glucosyl-heptosyl-heptosyl-kdo2-lipidA  (cytosol)
   Genes: WP_089839405.1

35. Heptosyltransferase (LPS core synthesis) (heptosyl-(1->3Hep2)-glucosyl-(1->4Hep1)-heptosyl-(1->3)-heptosyl-(1->5)-kdo2-lipidA) (HEPT5)
   ADP-L-glycero-D-manno-heptose + Glucosyl-heptosyl-heptosyl-kdo2-lipidA → ADP + H+ + Heptosyl-glucosyl-heptosyl-heptosyl-kdo2-lipidA  (cytosol)

36. Geobacter metallireucens modelified lipid A transport via ABC system (periplasm) (GM1LIPAabcpp)
   ATP [cytosol] + H2O [cytosol] + Heptosyl-glucosyl-heptosyl-heptosyl-kdo2-lipidA [cytosol] → ADP [cytosol] + H+ [cytosol] + Phosphate [cytosol] + Heptosyl-glucosyl-heptosyl-heptosyl-kdo2-lipidA [periplasm]
   Genes: WP_089841709.1

37. 4-amino-4-deoxy-L-arabinotransferase (LPS lipid A modification, periplasmic face of membrane)) (LA4NTGM1pp)
   Undecaprenyl phosphate-4-amino-4-deoxy-L-arabinose + Heptosyl-glucosyl-heptosyl-heptosyl-kdo2-lipidA → Undecaprenyl phosphate + 4-Amino-4-deoxy-L-arabinose modified core oligosaccharide lipid A (G. metallireducens, variant 1)  (periplasm)
   Genes: WP_089843493.1

38. G. metallireducens core lipid A transport via ABC system (periplasm to extracellular) (GM1LIPAabctex)
   ATP [cytosol] + H2O [cytosol] + 4-Amino-4-deoxy-L-arabinose modified core oligosaccharide lipid A (G. metallireducens, variant 1) [periplasm] → ADP [cytosol] + H+ [cytosol] + Phosphate [cytosol] + 4-Amino-4-deoxy-L-arabinose modified core oligosaccharide lipid A (G. metallireducens, variant 1) [extracellular space]

39. Lipid A transport via ABC system (periplasm) (LIPAabcpp)
   ATP [cytosol] + H2O [cytosol] + KDO(2)-lipid (A) [cytosol] → ADP [cytosol] + H+ [cytosol] + Phosphate [cytosol] + KDO(2)-lipid (A) [periplasm]
   Genes: WP_089839654.1 or WP_089841709.1

40. Lipid A transport via vector (periplasm to extracellular) (LIPAtex)
   KDO(2)-lipid (A) [periplasm] → KDO(2)-lipid (A) [extracellular space]

41. Sedoheptulose 7-phosphate isomerase (S7PI), EC 5.3.1.28
   Sedoheptulose 7-phosphate → D-Glycero-D-manno-heptose 7-phosphate  (cytosol)
   Genes: WP_089838474.1

42. D-glycero-D-manno-heptose 7-phosphate kinase (GMHEPK)
   ATP + D-Glycero-D-manno-heptose 7-phosphate → ADP + D-Glycero-D-manno-heptose 1,7-bisphosphate + H+  (cytosol)
   Genes: WP_089839686.1

43. D-glycero-D-manno-heptose 1,7-bisphosphate phosphatase (GMHEPPA)
   D-Glycero-D-manno-heptose 1,7-bisphosphate + H2O → D-Glycero-D-manno-heptose 1-phosphate + Phosphate  (cytosol)
   Genes: WP_089837137.1

44. D-glycero-D-manno-hepose 1-phosphate adenyltransferase (GMHEPAT), EC 2.7.7.70
   ATP + D-Glycero-D-manno-heptose 1-phosphate + H+ → ADP-D-glycero-D-manno-heptose + Diphosphate  (cytosol)
   Genes: WP_089839686.1

45. ADP-D-glycero-D-manno-heptose epimerase (AGMHE), EC 5.1.3.20
   ADP-D-glycero-D-manno-heptose → ADP-L-glycero-D-manno-heptose  (cytosol)
   Genes: WP_089839688.1

46. UDP-N-acetylglucosamine 3-dehydrogenase, NAD-dependent (UACGAMDH)
   NAD+ + UDP-N-acetyl-D-glucosamine ⇌ H+ + NADH + UDP-2-acetamido-2-deoxy-alpha-D-ribo-hexopyranos-3-ulose  (cytosol)
   Genes: WP_089836526.1

47. UDP-2-acetamido-2-deoxy-alpha-D-ribo-hexopyranos-3-ulose 3-aminotransferase (UACGAMOAT)
   L-Glutamate + UDP-2-acetamido-2-deoxy-alpha-D-ribo-hexopyranos-3-ulose ⇌ 2-Oxoglutarate + UDP-2-N-acetylglucose-2,3-diamine  (cytosol)
   Genes: WP_089840418.1

48. UDP-4''-ketopentose:UDP-4-amino-4-deoxy-L-arabinose aminotransferase (UDPKAAT), EC 2.6.1.87
   L-Glutamate + UDP-4-keto-pyranose ⇌ 2-Oxoglutarate + Uridine 5''-diphospho-{beta}-4-deoxy-4-amino-L-arabinose  (cytosol)
   Genes: WP_089837748.1

49. UDP-glucuronate C-4'' decarboxylase (UDPGDC), EC 1.1.1.305
   NAD+ + UDP-D-glucuronate → CO2 + NADH + UDP-4-keto-pyranose  (cytosol)

50. Transport (cytoplasm to periplasm) (ULA4Ntppi)
   Undecaprenyl phosphate-4-amino-4-deoxy-L-arabinose [cytosol] → Undecaprenyl phosphate-4-amino-4-deoxy-L-arabinose [periplasm]